L-serine biosynthesis in Herbiconiux flava

Class: Amino-acid biosynthesis. Proteins placed by automatic annotation (unreviewed entries).

Sub-pathway: L-serine from 3-phospho-D-glycerate
Step 1 of 3: phosphoglycerate dehydrogenase (EC 1.1.1.95); 2-oxoglutarate reductase (EC 1.1.1.399). Genes: BJ984_003421 (A0A852SU56)
  (2R)-3-phosphoglycerate + NAD(+) = 3-phosphooxypyruvate + NADH + H(+) [RHEA:12641]
  (R)-2-hydroxyglutarate + NAD(+) = 2-oxoglutarate + NADH + H(+) [RHEA:49612]
Step 2 of 3: phosphoserine transaminase (EC 2.6.1.52). Genes: BJ984_001613 (A0A852SNS0)
  O-phospho-L-serine + 2-oxoglutarate = 3-phosphooxypyruvate + L-glutamate [RHEA:14329]
  4-(phosphooxy)-L-threonine + 2-oxoglutarate = (R)-3-hydroxy-2-oxo-4-phosphooxybutanoate + L-glutamate [RHEA:16573]
Step 3 of 3: phosphoserine phosphatase (EC 3.1.3.3). Genes: BJ984_002553 (A0A852SRK4)
  O-phospho-L-serine + H2O = L-serine + phosphate [RHEA:21208]
  O-phospho-D-serine + H2O = D-serine + phosphate [RHEA:24873]
